MapMan bin: Nutrient uptake > iron uptake > iron storage > PIC-type iron transporter
Species: Ostreococcus lucimarinus
Database: MapMan bin assignment (Mercator4 X4, Ensembl Plants 39)
Identifier: 25.4.5.2
Parent bin: Nutrient uptake > iron uptake > iron storage

Genes assigned to this bin (1):
- OSTLU_6819 (predicted protein)
